Anthocyanin biosynthesis (pelargonidin 3-O-glucoside, cyanidin 3-O-glucoside)

Organism: Aegilops tauschii
Source: Plant Reactome R-ATA-1119440; GO: anthocyanin-containing compound biosynthetic process (GO:0009718)

Inferred computationally, by protein orthology, from the curated rice pathway; names of forms and residue numbers follow that pathway's proteins.

Parent pathway: Secondary metabolism

Steps (the source gives no order):

Reaction 1: leucopelargonidin+alpha-ketoglutarate+O2->pelargonidin+succinate+CO2+H2O
Reaction: leucopelargonidin + 2OG + O2 -> pelargonidin + SUCCA + CO2 + H2O
Compartment: cytosol
Where:
  leucopelargonidin = cis-3,4-leucopelargonidin
  2OG = 2-oxoglutarate(2-)
  pelargonidin = pelargonidin chloride
  SUCCA = succinate(2-)

Reaction 2: Leucocyanidin oxygenase
Reaction: leucocyanidin + 2OG + O2 -> cyanidin + SUCCA + CO2 + H2O
Compartment: cytosol
Enzyme or catalyst: LOC109756683, 2-oxoglutarate-dependent dioxygenase activity (EC 1.14.11)
Where:
  cyanidin = cyanidin cation

Genes (1): LOC109756683